Lipoic acid metabolism - Afipia carboxydohydrogena
KEGG pathway pcax00785
Organism: Afipia carboxydohydrogena (Prokaryotes > Bacteria > Alphaproteobacteria > Afipia)
Projected from a reference pathway through KEGG orthologs, so not all of it need apply to this organism.
Class: Metabolism > Metabolism of cofactors and vitamins

Pyruvate oxidation, pyruvate => acetyl-CoA (module M00307, complete in this genome):
1. Pyruvate + Thiamin diphosphate => 2-(alpha-Hydroxyethyl)thiamine diphosphate. Pyruvate + Thiamin diphosphate <=> 2-(alpha-Hydroxyethyl)thiamine diphosphate + CO2 (R00014, EC 1.2.4.1). Catalysed by pyruvate dehydrogenase E1 component subunit alpha: pdhA (AFIC_001620); pyruvate dehydrogenase E1 component subunit beta: AFIC_001621.
2. 2-(alpha-Hydroxyethyl)thiamine diphosphate + Enzyme N6-(lipoyl)lysine <=> [Dihydrolipoyllysine-residue acetyltransferase] S-acetyldihydrolipoyllysine + Thiamin diphosphate (R03270, EC 1.2.4.1). Catalysed by pyruvate dehydrogenase E1 component subunit alpha: pdhA; pyruvate dehydrogenase E1 component subunit beta: AFIC_001621.
3. [Dihydrolipoyllysine-residue acetyltransferase] S-acetyldihydrolipoyllysine => Acetyl-CoA + Enzyme N6-(dihydrolipoyl)lysine. Acetyl-CoA + Enzyme N6-(dihydrolipoyl)lysine <=> CoA + [Dihydrolipoyllysine-residue acetyltransferase] S-acetyldihydrolipoyllysine (R02569, EC 2.3.1.12). Catalysed by pyruvate dehydrogenase E2 component (dihydrolipoyllysine-residue acetyltransferase): AFIC_001622.
Alternative to steps 1-3: Pyruvate => Acetyl-CoA. Pyruvate + CoA + NAD+ <=> Acetyl-CoA + CO2 + NADH + H+ (R00209, EC 1.2.1.104). Catalysed by pyruvate dehydrogenase E1 component subunit alpha: pdhA; pyruvate dehydrogenase E1 component subunit beta: AFIC_001621; dihydrolipoyl dehydrogenase: lpdA (AFIC_001625), lpdA (AFIC_003063); pyruvate dehydrogenase E2 component (dihydrolipoyllysine-residue acetyltransferase): AFIC_001622.
4. Enzyme N6-(dihydrolipoyl)lysine <=> Enzyme N6-(lipoyl)lysine. Enzyme N6-(dihydrolipoyl)lysine + NAD+ <=> Enzyme N6-(lipoyl)lysine + NADH + H+ (R07618, EC 1.8.1.4). Catalysed by dihydrolipoyl dehydrogenase: lpdA.

Lipoic acid biosynthesis, plants and bacteria, octanoyl-ACP => dihydrolipoyl-E2/H (module M00881, complete in this genome):
1. Octanoyl-[acp] => [Lipoyl-carrier protein E2]-N6-octanoyl-L-lysine. Octanoyl-[acp] + Lipoyl-carrier protein E2 <=> [Lipoyl-carrier protein E2]-N6-octanoyl-L-lysine + Acyl-carrier protein (R12427, EC 2.3.1.181). Catalysed by lipoyl(octanoyl) transferase: lipB (AFIC_001387).
2. [Lipoyl-carrier protein E2]-N6-octanoyl-L-lysine => Enzyme N6-(dihydrolipoyl)lysine. [Lipoyl-carrier protein E2]-N6-octanoyl-L-lysine + [Fe-S] cluster scaffold protein carrying a [4Fe-4S]2+ cluster + 2 S-Adenosyl-L-methionine + 2 Reduced [2Fe-2S] ferredoxin + 8 H+ <=> Enzyme N6-(dihydrolipoyl)lysine + [Fe-S] cluster scaffold protein + 2 Hydrogen sulfide + 4 Fe2+ + 2 L-Methionine + 2 5'-Deoxyadenosine + 2 Oxidized [2Fe-2S] ferredoxin (R12423, EC 2.8.1.8). Catalysed by lipoyl synthase: lipA (AFIC_001755).
3. From the substrate of step 1: Octanoyl-[acp] => [Glycine cleavage system H]-N6-octanoyl-L-lysine. Octanoyl-[acp] + Glycine cleavage system H <=> [Glycine cleavage system H]-N6-octanoyl-L-lysine + Acyl-carrier protein (R12428, EC 2.3.1.181). Catalysed by lipoyl(octanoyl) transferase: lipB.
4. [Glycine cleavage system H]-N6-octanoyl-L-lysine => Dihydrolipoylprotein. [Glycine cleavage system H]-N6-octanoyl-L-lysine + [Fe-S] cluster scaffold protein carrying a [4Fe-4S]2+ cluster + 2 S-Adenosyl-L-methionine + 2 Reduced [2Fe-2S] ferredoxin + 8 H+ <=> Dihydrolipoylprotein + [Fe-S] cluster scaffold protein + 2 Hydrogen sulfide + 4 Fe2+ + 2 L-Methionine + 2 5'-Deoxyadenosine + 2 Oxidized [2Fe-2S] ferredoxin (R12424, EC 2.8.1.8). Catalysed by lipoyl synthase: lipA.

Glycine cleavage system (module M00621, complete in this genome):
1. Glycine + Lipoylprotein <=> [Protein]-S8-aminomethyldihydrolipoyllysine + CO2 (R03425, EC 1.4.4.2). Catalysed by glycine cleavage system P protein (glycine dehydrogenase): gcvP (AFIC_001172).
2. [Protein]-S8-aminomethyldihydrolipoyllysine + Tetrahydrofolate <=> Dihydrolipoylprotein + 5,10-Methylenetetrahydrofolate + Ammonia (R04125, EC 2.1.2.10). Catalysed by glycine cleavage system T protein (aminomethyltransferase): gcvT (AFIC_001174).
3. Dihydrolipoylprotein <=> Lipoylprotein. Dihydrolipoylprotein + NAD+ <=> Lipoylprotein + NADH + H+ (R03815, EC 1.8.1.4). Catalysed by dihydrolipoyl dehydrogenase: lpdA.
4. From the substrate of step 2: Glycine + Tetrahydrofolate => Ammonia + 5,10-Methylenetetrahydrofolate. Glycine + Tetrahydrofolate + NAD+ <=> 5,10-Methylenetetrahydrofolate + Ammonia + CO2 + NADH + H+ (R01221, EC 1.4.1.27). Catalysed by glycine cleavage system P protein (glycine dehydrogenase): gcvP; dihydrolipoyl dehydrogenase: lpdA; glycine cleavage system T protein (aminomethyltransferase): gcvT; glycine cleavage system H protein: gcvH (AFIC_001173).

Further reactions:
2-Oxoglutarate + Thiamin diphosphate => 3-Carboxy-1-hydroxypropyl-ThPP. 2-Oxoglutarate + Thiamin diphosphate <=> 3-Carboxy-1-hydroxypropyl-ThPP + CO2 (R00621, EC 1.2.4.2). Catalysed by 2-oxoglutarate dehydrogenase E1 component: AFIC_003065.
3-Carboxy-1-hydroxypropyl-ThPP + Enzyme N6-(lipoyl)lysine <=> [Dihydrolipoyllysine-residue succinyltransferase] S-succinyldihydrolipoyllysine + Thiamin diphosphate (R03316, EC 1.2.4.2). Catalysed by 2-oxoglutarate dehydrogenase E1 component: AFIC_003065.
[Dihydrolipoyllysine-residue succinyltransferase] S-glutaryldihydrolipoyllysine => Enzyme N6-(dihydrolipoyl)lysine + Glutaryl-CoA. Glutaryl-CoA + Enzyme N6-(dihydrolipoyl)lysine <=> CoA + [Dihydrolipoyllysine-residue succinyltransferase] S-glutaryldihydrolipoyllysine (R02571, EC 2.3.1.61). Catalysed by 2-oxoglutarate dehydrogenase E2 component (dihydrolipoamide succinyltransferase): odhB (AFIC_003064).
[Dihydrolipoyllysine-residue succinyltransferase] S-succinyldihydrolipoyllysine => Succinyl-CoA + Enzyme N6-(dihydrolipoyl)lysine. Succinyl-CoA + Enzyme N6-(dihydrolipoyl)lysine <=> CoA + [Dihydrolipoyllysine-residue succinyltransferase] S-succinyldihydrolipoyllysine (R02570, EC 2.3.1.61). Catalysed by 2-oxoglutarate dehydrogenase E2 component (dihydrolipoamide succinyltransferase): odhB.

Modules complete in this genome:
Glycine cleavage system (M00621)
Pyruvate oxidation, pyruvate => acetyl-CoA (M00307)
Lipoic acid biosynthesis, plants and bacteria, octanoyl-ACP => dihydrolipoyl-E2/H (M00881)
